Organism: Zea mays
Source: MaizeCyc Gramene table (computationally predicted pathway/genome database)

Reaction steps:
1. a ubiquinone + succinate [in] => a ubiquinol + fumarate [in] (EC 1.3.5.1; location: inner membrane (sensu Gram-negative Bacteria))
   enzyme: Succinate dehydrogenase (ubiquinone), encoded by GBWI-61011, GBWI-61073, GBWI-51436, GBWI-80338, GBWI-64905, GBWI-87066, GBWI-50007, GBWI-54704, GBWI-69680, GBWI-59066, GBWI-83763, GBWI-83809, GBWI-82057, GBWI-57885, GBWI-69714, GBWI-63631
2. 2 ubiquinol + dioxygen [in] + 4 H+ [in] => 2 ubiquinone + 4 H+ [out] + 2 H2O [in] (EC 7.1.1.7; location: inner membrane (sensu Gram-negative Bacteria))
   enzyme: Plastid Terminal oxidase, encoded by GBWI-77430

Genes (17): GBWI-61011, GBWI-61073, GBWI-51436, GBWI-80338, GBWI-64905, GBWI-87066, GBWI-50007, GBWI-54704, GBWI-69680, GBWI-59066, GBWI-83763, GBWI-83809, GBWI-82057, GBWI-57885, GBWI-69714, GBWI-63631, GBWI-77430

The pathway described above is: succinate to cytochrome bd oxidase electron transfer

Identifier: PWY0-1353
Pathway class: Aerobic Respiration; Electron Transfer Chains
Evidence in the reference record: experimental
